KBase model GCF_000147055.1: Citrate cycle (TCA cycle)
Organism: Dickeya dadantii 3937
11 reactions and 13 genes.
The model file names no subsystems; reactions are grouped by the subsystem or pathway that their identifiers have in BiGG, VMH, KEGG or MetaCyc, so a group may be only a fragment of its pathway.

reaction | equation | compartment | EC | gene rule | PMID
rxn00248_c0: (S)-malate:NAD+ oxidoreductase | NAD + L-Malate <-> NADH + Oxaloacetate + H+ | cytosol | 1.1.1.299, 1.1.1.37 | DDA3937_RS02970 and DDA3937_RS07530 and DDA3937_RS13075 | -
rxn00256_c0: acetyl-CoA:oxaloacetate C-acetyltransferase (thioester-hydrolysing) | H2O + Acetyl-CoA + Oxaloacetate -> CoA + H+ + Citrate | cytosol | 2.3.3.1, 2.3.3.16, 2.3.3.3 | DDA3937_RS06435 | -
rxn00974_c0: citrate hydro-lyase (cis-aconitate-forming) | Citrate <-> H2O + cis-Aconitate | cytosol | 4.2.1.3, 4.2.1.4 | DDA3937_RS17885 or DDA3937_RS12555 | -
rxn01388_c0: isocitrate hydro-lyase (cis-aconitate-forming) | Isocitrate <-> H2O + cis-Aconitate | cytosol | 4.2.1.3 | DDA3937_RS17885 or DDA3937_RS12555 | -
rxn00285_c0: Succinate:CoA ligase (ADP-forming) | ATP + CoA + Succinate <-> ADP + Phosphate + Succinyl-CoA | cytosol | 6.2.1.5 | DDA3937_RS06475 and DDA3937_RS06470 | -
rxn01872_c0: succinyl-CoA:enzyme N6-(dihydrolipoyl)lysine S-succinyltransferase | Succinyl-CoA + Dihydrolipoamide <-> CoA + S-Succinyldihydrolipoamide | cytosol | 2.3.1.61 | DDA3937_RS06465 | -
rxn02376_c0: 3-Carboxy-1-hydroxypropyl-ThPP:lipoamde | Lipoamide + 3-Carboxy-1-hydroxypropyl-ThPP <-> TPP + S-Succinyldihydrolipoamide | cytosol | 1.2.4.2 | DDA3937_RS06460 | -
rxn00441_c0: 2-Oxoglutarate:Thiamin diphosphate 2-oxidoreductase(decarboxylating | 2-Oxoglutarate + TPP + H+ -> CO2 + 3-Carboxy-1-hydroxypropyl-ThPP | cytosol | 1.2.4.2 | DDA3937_RS06460 | -
rxn00799_c0: (S)-malate hydro-lyase (fumarate-forming) | L-Malate <-> H2O + Fumarate | cytosol | 4.2.1.2 | DDA3937_RS04540 or DDA3937_RS10655 | -
rxn01387_c0: Isocitrate:NADP+ oxidoreductase (decarboxylating) | NADP + Isocitrate <-> NADPH + H+ + Oxalosuccinate | cytosol | 1.1.1.42 | DDA3937_RS11470 | -
rxn00199_c0: oxalosuccinate carboxy-lyase (2-oxoglutarate-forming) | H+ + Oxalosuccinate -> CO2 + 2-Oxoglutarate | cytosol | 1.1.1.42, 4.1.1.- | DDA3937_RS11470 | -

Genes: DDA3937_RS11470, DDA3937_RS06460, DDA3937_RS06465, DDA3937_RS02970, DDA3937_RS07530, DDA3937_RS13075, DDA3937_RS06475, DDA3937_RS06470, DDA3937_RS04540, DDA3937_RS10655, DDA3937_RS17885, DDA3937_RS12555, DDA3937_RS06435